# Bacterial secretion system - Pseudooceanicola spongiae
KEGG pathway pshq03070
Organism: Pseudooceanicola spongiae (Prokaryotes > Bacteria > Alphaproteobacteria > Pseudooceanicola)
The steps and any description are KEGG's general ones. This genome's genes are matched to them by orthology.
Class: Environmental Information Processing > Membrane transport

Genes
- F3W81_09850: TolC family outer membrane protein [K12340]
- secD (F3W81_02075): protein translocase subunit SecD [K03072]
- secF (F3W81_02080): protein translocase subunit SecF [K03074]
- secE (F3W81_19545): preprotein translocase subunit SecE [K03073]
- secG (F3W81_08625): preprotein translocase subunit SecG [K03075]
- secY (F3W81_19740): preprotein translocase subunit SecY [K03076]
- yajC (F3W81_02070): preprotein translocase subunit YajC [K03210]
- yidC (F3W81_19850): membrane protein insertase YidC [K03217]
- secA (F3W81_15345): preprotein translocase subunit SecA [K03070; EC 7.4.2.8]
- ftsY (F3W81_09705): signal recognition particle-docking protein FtsY [K03110]
- secB (F3W81_15085): protein-export chaperone SecB [K03071]
- F3W81_12875: signal recognition particle protein [K03106; EC 3.6.5.4]
- F3W81_07170: Sec-independent protein translocase TatA [K03116]
- tatB (F3W81_07165): twin-arginine translocase subunit TatB [K03117]
- tatC (F3W81_07160): twin-arginine translocase subunit TatC [K03118]
